FoF1-type ATP synthase in Candidatus Dojkabacteria bacterium

Genome GCA_025999155.1 (Other_Bacteria); 8 of 12 orthologous groups present.

- AtpA, FoF1-type ATP synthase, alpha subunit (COG0056; EC 7.1.2.2): KatS3mg084_0301 (BDQ04783.1, 515 aa)
- AtpD, FoF1-type ATP synthase, beta subunit (COG0055; EC 7.1.2.2): KatS3mg084_0303 (BDQ04785.1, 464 aa)
- AtpG, FoF1-type ATP synthase, gamma subunit (COG0224; EC 7.1.2.2): KatS3mg084_0302 (BDQ04784.1, 294 aa)
- AtpH, FoF1-type ATP synthase, delta subunit (COG0712; EC 7.1.2.2): KatS3mg084_0300 (BDQ04782.1, 73 aa)
- AtpC, FoF1-type ATP synthase, epsilon subunit (COG0355; EC 7.1.2.2): KatS3mg084_0304 (BDQ04786.1, 124 aa)
- AtpB, FoF1-type ATP synthase, membrane subunit a (COG0356; EC 7.1.2.2): KatS3mg084_0297 (BDQ04779.1, 289 aa)
- AtpF, FoF1-type ATP synthase, membrane subunit b or b' (COG0711; EC 7.1.2.2): KatS3mg084_0299 (BDQ04781.1, 162 aa)
- AtpE, FoF1-type ATP synthase, membrane subunit c/Archaeal/vacuolar-type H+-ATPase, subunit K (COG0636; EC 7.1.2.2): KatS3mg084_0298 (BDQ04780.1, 72 aa)
Not found in this genome: AtpI (COG3312), AtpZ (COG5336), Atp1 (COG5756), AtpR (COG5757)
